Organism: Syntrophobacter fumaroxidans MPOB. Proteins placed by automatic annotation (unreviewed entries).

Other members. Genes: Sfum_2349 (A0LKS8)

Pathway: trehalose biosynthesis (glycan biosynthesis) in Syntrophobacter fumaroxidans MPOB.
